Protein sumoylation in Cyclopterus lumpus

Class: Protein modification. Proteins placed by automatic annotation (unreviewed entries).

Other members. Genes: uba2 (A0A8C2W7V3), ENSCLMG00005004977.1 (A0A8C2WT20), nsmce2 (A0A8C2X771), ENSCLMG00005019623.1 (A0A8C3AHW2), LOC117728631 (A0A8C3ALR0), uba7 (A0A8C3ARQ6), ENSCLMG00005016833.1 (A0A8C3G590)
